Degradation of flavonoids - Naasia aerilata
KEGG pathway naei00946
Organism: Naasia aerilata (Prokaryotes > Bacteria > Actinomycetota > Naasia)
The steps and any description are KEGG's general ones. This genome's genes are matched to them by orthology.
Only part of this genome's gene assignments is listed here.
Class: Metabolism > Biosynthesis of other secondary metabolites

Flavonoids are polyphenolic compounds with the C6-C3-C6 skeleton structure. Natural flavonoids, including their O-glycoside and C-glycoside forms, are synthesized as plant secondary metabolites and thus ubiquitously found in foods of plant origin. Because of the potential health benefits of dietary flavonoids, there has been much interest in characterizing the involvement of gut microbiome and identifying key metabolites and their interactions. For example, equol metabolized from soy products is known to have estrogenic activity.

Reactions:
  Daidzin => Daidzein. Daidzin + H2O <=> Daidzein + beta-D-Glucose (R13051, EC 3.2.1.21). Catalysed by beta-glucosidase: bglB (GCM126_13680), GCM126_16310.
  Genistin => Genistein. Genistin + H2O <=> Genistein + beta-D-Glucose (R13052, EC 3.2.1.21). Catalysed by beta-glucosidase: bglB, GCM126_16310.
  Isoquercitrin => Quercetin. Isoquercitrin + H2O <=> Quercetin + beta-D-Glucose (R13065, EC 3.2.1.21). Catalysed by beta-glucosidase: bglB, GCM126_16310.
  Naringenin 7-O-beta-D-glucoside => Naringenin. Naringenin 7-O-beta-D-glucoside + H2O <=> Naringenin + beta-D-Glucose (R13081, EC 3.2.1.21). Catalysed by beta-glucosidase: bglB, GCM126_16310.
